Wybutosine-tRNA(Phe) biosynthesis in Hyaloperonospora arabidopsidis Emoy2

Class: tRNA modification. Proteins placed by automatic annotation (unreviewed entries).

Member: tRNA 4-demethylwyosine synthase (AdoMet-dependent) (EC 4.1.3.44). Genes: HpaG801899 (M4B6J8), HpaG813230 (M4C2B5)
  N(1)-methylguanosine(37) in tRNA(Phe) + pyruvate + S-adenosyl-L-methionine = 4-demethylwyosine(37) in tRNA(Phe) + 5'-deoxyadenosine + L-methionine + CO2 + H2O [RHEA:36347]
